Poly-(R)-3-hydroxybutanoate biosynthesis in Natronorubrum daqingense

Class: Biopolymer metabolism. Proteins placed by automatic annotation (unreviewed entries).

Other members. Genes: SAMN05421809_1317 (A0A1N7BR42), SAMN05421809_1316 (A0A1N7BR98)
